# Tbc1d2
Organism: Mus musculus (translated from human by orthology)
Identifier: B1AVH7
Protein name: TBC1 domain family member 2A

Regulation collected from pathway and interaction resources:
1. Ar (Androgen receptor) regulates transcription of Tbc1d2 [HTRIdb; PMID 20610535]